Fatty acid beta-oxidation in Trypanosoma cruzi marinkellei

Class: Lipid metabolism. Proteins placed by automatic annotation (unreviewed entries).

Other members. Genes: MOQ_009655 (K2LVA2), MOQ_004894 (K2MZS3), MOQ_000955 (K2NHG2)
